# LPERR09G04330 targets

Organism: Leersia perrieri
Source: PlantRegMap
Method: promoter scan with the factor's binding motif, no further support

Genes with the motif in their promoter (365):
LPERR07G19190, LPERR03G35210, LPERR04G05900, LPERR03G35640, LPERR03G17880, LPERR07G15140, LPERR12G07450, LPERR03G14330, LPERR07G02270, LPERR05G05790, LPERR08G10580, LPERR09G04580, LPERR11G14100, LPERR04G05830, LPERR04G23720, LPERR01G18390, LPERR02G07250, LPERR02G16600, LPERR02G02330, LPERR01G29610, LPERR08G00670, LPERR10G12090, LPERR12G09310, LPERR05G16600, LPERR04G05860,
LPERR09G15270, LPERR07G09760, LPERR12G02520, LPERR02G00200, LPERR12G13410, LPERR02G29250, LPERR03G31100, LPERR11G10410, LPERR08G16130, LPERR01G19240, LPERR07G07080, LPERR03G17960, LPERR06G22430, LPERR10G06390, LPERR11G16270, LPERR02G10040, LPERR03G03500, LPERR01G28230, LPERR10G13950, LPERR09G06510, LPERR09G10480, LPERR11G10260, LPERR11G17670, LPERR03G35450, LPERR08G00300,
LPERR03G00740, LPERR05G16590, LPERR03G30720, LPERR03G14900, LPERR04G05030, LPERR04G13690, LPERR12G11250, LPERR03G14390, LPERR06G21550, LPERR09G16330, LPERR07G00370, LPERR08G06470, LPERR02G04500, LPERR01G39230, LPERR02G02590, LPERR04G26000, LPERR01G12970, LPERR03G17750, LPERR08G00120, LPERR03G17070, LPERR08G19960, LPERR05G07800, LPERR07G12440, LPERR03G05880, LPERR03G00930,
LPERR04G01760, LPERR03G01210, LPERR01G09740, LPERR12G15770, EPlLPEG00000000185, LPERR06G23410, LPERR08G03680, LPERR01G18170, LPERR09G04180, LPERR08G06650, LPERR12G00550, LPERR01G23100, LPERR06G03260, LPERR05G17330, LPERR12G12510, LPERR01G23090, LPERR05G04130, LPERR07G04890, LPERR07G04720, LPERR10G08940, LPERR01G30870, LPERR02G08290, LPERR06G00590, LPERR03G01110, LPERR09G11670,
LPERR10G05790, LPERR11G13040, EIF6, LPERR10G00510, LPERR03G29370, LPERR08G01040, LPERR08G10570, LPERR07G20730, LPERR04G13100, LPERR05G23200, LPERR01G11660, LPERR04G22700, LPERR01G35520, LPERR03G35260, LPERR02G24600, LPERR04G21310, LPERR11G13590, LPERR03G30260, LPERR03G31540, EPlLPEG00000001707, LPERR03G19020, LPERR08G11560, LPERR02G04460, LPERR02G07820, LPERR02G26520,
LPERR03G16590, LPERR07G04930, LPERR12G11080, LPERR03G25090, LPERR09G07780, LPERR04G01610, LPERR10G04120, LPERR08G18000, LPERR12G14000, LPERR08G17880, LPERR11G12040, LPERR11G03080, LPERR06G11850, LPERR03G31850, LPERR03G31550, LPERR04G07900, LPERR07G11470, LPERR01G39050, LPERR11G04980, LPERR07G16740, LPERR06G19200, LPERR04G04450, LPERR05G13390, LPERR11G15400, LPERR01G10660,
LPERR12G01130, LPERR12G06010, LPERR03G23000, LPERR02G11480, LPERR03G29770, LPERR02G10190, LPERR04G06430, LPERR09G15640, LPERR02G02950, LPERR09G07790, LPERR01G39130, LPERR07G23810, LPERR08G15290, LPERR12G16570, LPERR11G11280, LPERR08G05900, LPERR11G16500, LPERR07G02550, LPERR01G22120, LPERR06G08030, LPERR10G09900, LPERR08G09230, LPERR08G06490, LPERR12G16180, LPERR11G05350,
LPERR03G33800, LPERR02G30150, LPERR11G15780, LPERR02G17250, LPERR12G16120, LPERR02G05510, LPERR05G08150, LPERR01G06260, LPERR03G27680, LPERR12G16360, LPERR11G00460, LPERR11G19430, LPERR07G00980, LPERR10G03480, LPERR11G13490, LPERR07G00800, LPERR09G15220, LPERR10G03930, LPERR05G11220, LPERR09G11660, LPERR04G24130, LPERR01G26470, LPERR03G16170, LPERR02G28350, LPERR04G20100,
LPERR06G13720, LPERR08G20460, LPERR03G15440, LPERR09G11040, LPERR09G03050, LPERR07G23360, LPERR04G19560, LPERR07G05520, LPERR08G18120, LPERR07G03650, LPERR04G02750, LPERR06G20310, LPERR09G11960, LPERR11G03630, LPERR02G07040, LPERR01G27800, LPERR11G03120, LPERR08G04420, LPERR09G02090, LPERR05G22450, LPERR12G00800, LPERR09G03760, LPERR11G04760, LPERR05G02290, LPERR06G06580,
LPERR08G14390, LPERR03G34270, LPERR02G21480, LPERR04G02230, LPERR04G00290, LPERR03G27010, LPERR02G04250, LPERR06G04140, LPERR12G04340, LPERR11G16930, LPERR03G31400, LPERR06G23810, LPERR07G18840, LPERR05G22920, LPERR03G07150, LPERR01G17470, LPERR02G26920, LPERR08G01050, LPERR07G06330, LPERR01G14810, LPERR10G07260, LPERR05G00840, LPERR02G18040, LPERR12G05140, LPERR05G11390,
LPERR05G04810, LPERR12G10180, LPERR01G18160, LPERR09G05230, LPERR01G39200, LPERR03G22980, LPERR04G25990, LPERR11G06280, LPERR05G02530, LPERR03G26980, LPERR07G01120, LPERR02G20380, LPERR08G05220, LPERR04G22480, LPERR11G05130, LPERR04G03910, LPERR01G23930, LPERR12G04080, LPERR02G10270, LPERR07G03600, LPERR06G00880, LPERR04G17500, LPERR04G15610, LPERR06G18760, LPERR07G08550,
LPERR12G16140, LPERR08G00630, LPERR11G17720, LPERR03G25570, LPERR07G04730, LPERR06G10160, LPERR11G16640, LPERR08G14820, LPERR04G11400, EPlLPEG00000001096, LPERR01G24900, LPERR08G00920, LPERR10G10430, LPERR02G13280, LPERR01G29050, LPERR06G11540, LPERR07G00490, LPERR03G07770, LPERR01G10510, LPERR09G16300, LPERR06G00610, LPERR02G29230, LPERR01G23330, LPERR01G04040, LPERR02G11540,
LPERR01G36120, LPERR01G33810, LPERR01G11910, LPERR01G01490, LPERR12G12730, LPERR07G04860, LPERR02G29660, LPERR01G38130, LPERR04G21130, LPERR02G15390, LPERR02G13550, LPERR07G18430, LPERR02G04950, LPERR11G13030, LPERR11G17470, LPERR01G37000, LPERR03G17560, LPERR10G00040, LPERR12G08670, LPERR04G00170, LPERR10G12600, LPERR06G10100, LPERR07G16920, LPERR08G10160, LPERR09G11790,
LPERR08G00880, LPERR11G18970, LPERR09G14030, LPERR03G27040, LPERR02G11390, LPERR06G07620, LPERR11G15680, LPERR11G16300, LPERR05G13400, LPERR04G03480, LPERR02G00470, LPERR12G14860, LPERR07G07410, LPERR12G17120, LPERR02G05010, LPERR01G39240, LPERR02G18310, LPERR01G33730, LPERR05G04730, LPERR02G10050, LPERR12G10630, LPERR08G11320, LPERR11G08890, LPERR01G26450, LPERR05G05260,
LPERR12G05540, LPERR10G04170, LPERR09G01230, LPERR12G02640, LPERR01G01460, LPERR09G16440, LPERR05G07750, LPERR07G10800, LPERR05G11380, LPERR03G15880, LPERR01G32060, LPERR03G35440, EPlLPEG00000000850, LPERR02G00350, LPERR06G12960
